Organism: Tarenaya hassleriana
Source: MapMan bin assignment (PLAZA 5.0)

Genes assigned to this bin (9):
THA.LOC104799783, THA.LOC104803989, THA.LOC104806663, THA.LOC104809034, THA.LOC104810027, THA.LOC104810810, THA.LOC104814862, THA.LOC104820030, THA.LOC104824272

MapMan bin: Protein biosynthesis > ribosome biogenesis > small ribosomal subunit (SSU) > SSU proteome > component RPS15a
Identifier: 17.1.3.1.17
Parent bin: Protein biosynthesis > ribosome biogenesis > small ribosomal subunit (SSU) > SSU proteome
